Organism: Pontibrevibacter nitratireducens ALG8, genome GCF_011290545.1 (Alphaproteobacteria); 6 of 8 orthologous groups of one pathway present.

- Zwf, Glucose-6-phosphate dehydrogenase (COG0364; EC 1.1.1.49): G8E03_RS00030 (WP_166187209.1, 486 aa)
  D-glucose 6-phosphate + NADP(+) = 6-phospho-D-glucono-1,5-lactone + NADPH + H(+)
- Pgl, 6-phosphogluconolactonase (COG0363; EC 3.1.1.31): G8E03_RS00025 (WP_166187206.1, 223 aa)
  6-phospho-D-glucono-1,5-lactone + H2O = 6-phospho-D-gluconate + H(+)
- Rpe, Ribulose-5-phosphate 3-epimerase (COG0036; EC 5.1.3.1): G8E03_RS10415 (WP_166191360.1, 233 aa)
  D-ribulose 5-phosphate = D-xylulose 5-phosphate
- RpiA, Ribose 5-phosphate isomerase A (COG0120; EC 5.3.1.6): G8E03_RS13815 (WP_166193092.1, 263 aa)
  aldehydo-D-ribose 5-phosphate = D-ribulose 5-phosphate
- TktA, Transketolase (COG0021; EC 2.2.1.1): G8E03_RS11405 (WP_166191891.1, 670 aa)
  D-sedoheptulose 7-phosphate + D-glyceraldehyde 3-phosphate = aldehydo-D-ribose 5-phosphate + D-xylulose 5-phosphate
- TalB, Transaldolase (COG0176; EC 2.2.1.2): G8E03_RS14785 (WP_166193618.1, 217 aa)
  D-sedoheptulose 7-phosphate + D-glyceraldehyde 3-phosphate = D-erythrose 4-phosphate + beta-D-fructose 6-phosphate
Not found in this genome: Gnd (COG0362), RpiB (COG0698)

Pathway or system: Pentose phosphate pathway.
